EMBL GEMs Aquimixticola soesokkakensis CECT 8620: Nucleotide Salvage Pathway
Organism: Aquimixticola soesokkakensis CECT 8620
95 reactions and 49 genes.
The model file names no subsystems; reactions are grouped by the subsystem or pathway that their identifiers have in BiGG, VMH, KEGG or MetaCyc, so a group may be only a fragment of its pathway.

- 2',3'-Cyclic UMP + H2O -> 3'-UMP + H+ in the periplasm. 2',3'-cyclic-nucleotide phosphodiesterase (UMP) (periplasm) (EC 3.1.4.16), encoded by WP_085836665.1.
- 3'-UMP + H2O -> Phosphate + Uridine in the periplasm. 3'-nucleotidase (UMP) (periplasm) (EC 3.1.3.6), encoded by WP_085836665.1.
- 2',3'-Cyclic CMP + H2O -> 3'-cmp + H+ in the periplasm. 2',3'-cyclic-nucleotide phosphodiesterase (CMP) (periplasm) (EC 3.1.4.16), encoded by WP_085836665.1.
- 3'-cmp + H2O -> Cytidine + Phosphate in the periplasm. 3'-nucleotidase (CMP) (periplasm) (EC 3.1.3.6), encoded by WP_085836665.1.
- 2',3'-Cyclic AMP + H2O -> 3'-AMP + H+ in the periplasm. 2',3'-cyclic-nucleotide phosphodiesterase (AMP) (periplasm) (EC 3.1.4.16), encoded by WP_085836665.1.
- 3'-AMP + H2O -> Adenosine + Phosphate in the periplasm. 3'-nucleotidase (AMP) (periplasm) (EC 3.1.3.6), encoded by WP_085836665.1.
- 2',3'-Cyclic GMP + H2O -> 3'-GMP + H+ in the periplasm. 2',3'-cyclic-nucleotide phosphodiesterase (GMP) (periplasm) (EC 3.1.4.16), encoded by WP_085836665.1.
- 3'-GMP + H2O -> Guanosine + Phosphate in the periplasm. 3'-nucleotidase (GMP) (periplasm) (EC 3.1.3.6), encoded by WP_085836665.1.
- AMP + ATP <-> 2 ADP in the cytosol. Adenylate kinase (EC 2.7.4.3), encoded by WP_085836949.1.
- AMP + GTP <-> ADP + GDP in the cytosol. Adentylate kinase (GTP) (EC 2.7.4.4), encoded by WP_085836949.1.
- ADPribose + H2O -> AMP + 2 H+ + Alpha-D-Ribose 5-phosphate in the cytosol. ADPribose diphosphatase (EC 3.6.1.13), encoded by WP_085836360.1.
- AMP + H2O -> Adenine + Alpha-D-Ribose 5-phosphate in the cytosol. AMP nucleosidase (EC 3.2.2.4), encoded by WP_085834797.1.
- Adenine + H+ + H2O -> Hypoxanthine + Ammonium in the cytosol. Adenine deaminase (EC 3.5.4.2), encoded by WP_085834798.1.
- H2O + Hypoxanthine + NAD+ -> H+ + NADH + Xanthine in the cytosol. Hypoxanthine dehydrogenase (EC 1.17.1.4), encoded by WP_085837066.1 and WP_085837126.1.
- Phosphate + Xanthosine <-> Alpha-D-Ribose 1-phosphate + Xanthine in the cytosol. Purine-nucleoside phosphorylase (Xanthosine) (EC 2.4.2.1), encoded by WP_085837557.1.
- Adenosine + Phosphate <-> Adenine + Alpha-D-Ribose 1-phosphate in the cytosol. Purine-nucleoside phosphorylase (Adenosine) (EC 2.4.2.1), encoded by WP_085837557.1.
- Adenine + 5-Phospho-alpha-D-ribose 1-diphosphate -> AMP + Diphosphate in the cytosol. Adenine phosphoribosyltransferase (EC 2.4.2.8), encoded by WP_085835790.1.
- Deoxyadenosine + Phosphate <-> 2-Deoxy-D-ribose 1-phosphate + Adenine in the cytosol. Purine-nucleoside phosphorylase (Deoxyadenosine) (EC 2.4.2.1), encoded by WP_085837557.1.
- Deoxyuridine + Phosphate <-> 2-Deoxy-D-ribose 1-phosphate + Uracil in the cytosol. Deoxyuridine phosphorylase (EC 2.4.2.4), encoded by WP_085837557.1 or WP_085837941.1.
- Deoxyguanosine + Phosphate <-> 2-Deoxy-D-ribose 1-phosphate + Guanine in the cytosol. Purine-nucleoside phosphorylase (Deoxyguanosine) (EC 2.4.2.4), encoded by WP_085837557.1.
- Deoxyinosine + Phosphate <-> 2-Deoxy-D-ribose 1-phosphate + Hypoxanthine in the cytosol. Purine-nucleoside phosphorylase (Deoxyinosine) (EC 2.4.2.4), encoded by WP_085837557.1.
- Phosphate + Thymidine <-> 2-Deoxy-D-ribose 1-phosphate + Thymine in the cytosol. Thymidine phosphorylase (EC 2.4.2.4), encoded by WP_085837941.1.
- Hypoxanthine + 5-Phospho-alpha-D-ribose 1-diphosphate -> IMP + Diphosphate in the cytosol. Hypoxanthine phosphoribosyltransferase (Hypoxanthine) (EC 2.4.2.8), encoded by WP_085837832.1.
- Inosine + Phosphate <-> Hypoxanthine + Alpha-D-Ribose 1-phosphate in the cytosol. Purine-nucleoside phosphorylase (Inosine) (EC 2.4.2.15), encoded by WP_085837557.1.
- Guanosine + Phosphate <-> Guanine + Alpha-D-Ribose 1-phosphate in the cytosol. Purine-nucleoside phosphorylase (Guanosine) (EC 2.4.2.15), encoded by WP_085837557.1.
- Guanine + H+ + H2O -> Ammonium + Xanthine in the cytosol. Guanine deaminase (EC 3.5.4.3), encoded by WP_085835218.1 or WP_085836815.1.
- H2O + NAD+ + Xanthine -> H+ + NADH + Urate in the cytosol. Xanthine dehydrogenase (EC 1.17.1.4), encoded by WP_085837179.1 or (WP_085837066.1 and WP_085837126.1).
- 5-Phospho-alpha-D-ribose 1-diphosphate + Xanthine -> Diphosphate + Xanthosine 5'-phosphate in the cytosol. Xanthine phosphoribosyltransferase (EC 2.4.2.8), encoded by WP_085837832.1.
- H2O + Xanthosine 5'-phosphate -> Phosphate + Xanthosine in the cytosol. 5'-nucleotidase (XMP) (EC 3.1.3.5), encoded by WP_085836665.1.
- H2O + Xanthosine -> D-Ribose + Xanthine in the cytosol. Xanthosine hydrolase (EC 3.2.2.1), encoded by WP_085836600.1.
- Guanine + 5-Phospho-alpha-D-ribose 1-diphosphate -> GMP + Diphosphate in the cytosol. Guanine phosphoribosyltransferase (EC 2.4.2.8), encoded by WP_085837832.1.
- ATP + GMP <-> ADP + GDP in the cytosol. Guanylate kinase (GMP:ATP) (EC 2.7.4.8), encoded by WP_085836258.1.
- GMP + H2O -> Guanosine + Phosphate in the cytosol. 5'-nucleotidase (GMP) (EC 3.1.3.5), encoded by WP_085836665.1.
- 5-Phospho-alpha-D-ribose 1-diphosphate + Uracil -> Diphosphate + UMP in the cytosol. Uracil phosphoribosyltransferase (EC 2.4.2.9), encoded by WP_085837943.1.
- H2O + UMP -> Phosphate + Uridine in the cytosol. 5'-nucleotidase (UMP) (EC 3.1.3.5), encoded by WP_085836665.1.
- ATP + UMP <-> ADP + UDP in the cytosol. UMP kinase (EC 2.7.4.4), encoded by WP_085836218.1 or WP_085837604.1.
- ATP + H+ + H2O -> ITP + Ammonium in the cytosol. ATP amine hydrolysis (spontaneous) (EC 3.5.4.18), spontaneous (no gene).
- AMP + ITP <-> ADP + IDP in the cytosol. Adentylate kinase (ITP), encoded by WP_085836949.1.
- H2O + ITP -> H+ + IDP + Phosphate in the cytosol. Nucleoside-triphosphatase (ITP) (EC 3.6.1.5), encoded by WP_085836664.1.
- H2O + ITP -> H+ + IMP + Diphosphate in the cytosol. Nucleoside triphosphate pyrophosphorylase (itp) (EC 3.6.1.8), encoded by WP_085834865.1.
- Cytosine + H+ + H2O -> Ammonium + Uracil in the cytosol. Cytosine deaminase (EC 3.5.4.1), encoded by WP_085837330.1.
- ATP + CMP <-> ADP + CDP in the cytosol. Cytidylate kinase (CMP) (EC 2.7.4.25), encoded by WP_085837604.1.
- ATP + CDP <-> ADP + CTP in the cytosol. Nucleoside-diphosphate kinase (ATP:CDP) (EC 2.7.4.6), encoded by WP_085836949.1 or WP_085837885.1.
- CTP + H2O -> CDP + H+ + Phosphate in the cytosol. Nucleoside-triphosphatase (CTP) (EC 3.6.1.5), encoded by WP_085836664.1.
- CDP + Reduced thioredoxin -> DCDP + H2O + Oxidized thioredoxin in the cytosol. Ribonucleoside-diphosphate reductase (CDP) (EC 1.17.4.1), encoded by WP_085834886.1 or WP_085835909.1 or WP_085837073.1 or WP_085837827.1.
- ATP + DCMP <-> ADP + DCDP in the cytosol. Cytidylate kinase (dCMP) (EC 2.7.4.25), encoded by WP_085837604.1.
- ATP + DCDP <-> ADP + DCTP in the cytosol. Nucleoside-diphosphate kinase (ATP:dCDP) (EC 2.7.4.6), encoded by WP_085836949.1 or WP_085837885.1.
- DCTP + H2O -> DCMP + H+ + Diphosphate in the cytosol. Nucleoside triphosphate pyrophosphorylase (dctp) (EC 3.6.1.65), encoded by WP_085834838.1 or WP_085835247.1 or WP_085836381.1.
- DCMP + H2O -> Deoxycytidine + Phosphate in the cytosol. 5'-nucleotidase (dCMP) (EC 3.1.3.89), encoded by WP_085836665.1.
- Deoxycytidine + H+ + H2O -> Deoxyuridine + Ammonium in the cytosol. Deoxycytidine deaminase (EC 3.5.4.5), encoded by WP_085837940.1.
- ATP + Deoxyuridine -> ADP + DUMP + H+ in the cytosol. Deoxyuridine kinase (ATP:Deoxyuridine) (EC 2.7.1.21), encoded by WP_085835268.1.
- DUMP + H2O -> Deoxyuridine + Phosphate in the cytosol. 5'-nucleotidase (dUMP) (EC 3.1.3.89), encoded by WP_085836665.1.
- DUMP + 5,10-Methylenetetrahydrofolate -> 7,8-Dihydrofolate + DTMP in the cytosol. Thymidylate synthase (EC 2.1.1.45), encoded by WP_085836854.1.
- ATP + DTMP <-> ADP + DTDP in the cytosol. DTMP kinase (EC 2.7.4.9), encoded by WP_085835919.1.
- ATP + DTDP <-> ADP + DTTP in the cytosol. Nucleoside-diphosphate kinase (ATP:dTDP) (EC 2.7.4.6), encoded by WP_085836949.1 or WP_085837885.1.
- DTTP + H2O -> DTMP + H+ + Diphosphate in the cytosol. Nucleoside triphosphate pyrophosphorylase (dttp) (EC 3.6.1.19), encoded by WP_085836381.1.
- DTMP + H2O -> Phosphate + Thymidine in the cytosol. 5'-nucleotidase (dTMP) (EC 3.1.3.89), encoded by WP_085836665.1.
- ATP + Thymidine -> ADP + DTMP + H+ in the cytosol. Thymidine kinase (ATP:thymidine) (EC 2.7.1.21), encoded by WP_085835268.1.
- ATP + DUMP <-> ADP + DUDP in the cytosol. Uridylate kinase (dUMP) (EC 2.7.4.9), encoded by WP_085836218.1 or WP_085837604.1.
- ATP + DUDP <-> ADP + DUTP in the cytosol. Nucleoside-diphosphate kinase (ATP:dUDP) (EC 2.7.4.6), encoded by WP_085836949.1 or WP_085837885.1.
- DUTP + H2O -> DUMP + H+ + Diphosphate in the cytosol. DUTP diphosphatase (EC 3.6.1.23), encoded by WP_085837050.1.
- CDP + Glutaredoxin (reduced) -> DCDP + Glutaredoxin (oxidized) + H2O in the cytosol. Ribonucleoside-diphosphate reductase (CDP) (glutaredoxin), no gene assigned.
- CTP + H2O -> CMP + H+ + Diphosphate in the cytosol. Nucleoside triphosphate pyrophosphorylase (ctp) (EC 3.6.1.8), encoded by WP_085834838.1 or WP_085835247.1 or WP_085836381.1.
- 2 GTP -> 2 Diphosphate + Cyclic diguanosine monophosphate in the cytosol. Diguanylate cyclase, encoded by WP_085835331.1 or WP_085835453.1 or WP_085835507.1 or WP_085836082.1 or WP_085836184.1 or WP_085836261.1 or WP_085837113.1 or WP_085837128.1 or WP_085837718.1 or WP_085837812.1.
- GTP + H+ + H2O -> Ammonium + XTP in the cytosol. GTP amine hydrolysis (spontaneous), spontaneous (no gene).
- H2O + XTP -> H+ + Diphosphate + Xanthosine 5'-phosphate in the cytosol. Nucleoside triphosphate pyrophosphorylase (xtp) (EC 3.6.1.66), encoded by WP_085834865.1.
- H2O + 5-Phosphoguanylyl(3->5)guanosine -> 2 GMP + H+ in the cytosol. Linear diguanylate phosphodiesterase, no gene assigned.
- ATP + GDP <-> ADP + GTP in the cytosol. Nucleoside-diphosphate kinase (ATP:GDP) (EC 2.7.4.6), encoded by WP_085836949.1 or WP_085837885.1.
- ATP + UDP <-> ADP + UTP in the cytosol. Nucleoside-diphosphate kinase (ATP:UDP) (EC 2.7.4.6), encoded by WP_085836949.1 or WP_085837885.1.
- H2O + UTP -> H+ + Diphosphate + UMP in the cytosol. Nucleoside triphosphate pyrophosphorylase (utp) (EC 3.6.1.8), encoded by WP_085836381.1.
- ATP + H+ + Nicotinate D-ribonucleotide <-> Deamino-NAD+ + Diphosphate in the cytosol. Nicotinate-nucleotide adenylyltransferase (EC 2.7.7.18), encoded by WP_085837508.1.
- CMP + H2O -> Cytidine + Phosphate in the cytosol. 5'-nucleotidase (CMP) (EC 3.1.3.91), encoded by WP_085836665.1.
- Cytidine + H+ + H2O -> Ammonium + Uridine in the cytosol. Cytidine deaminase (EC 3.5.4.5), encoded by WP_085837940.1.
- AMP + H2O -> Adenosine + Phosphate in the cytosol. 5'-nucleotidase (AMP) (EC 3.1.3.5), encoded by WP_085836665.1.
- Adenosine + H+ + H2O -> Inosine + Ammonium in the cytosol. Adenosine deaminase (EC 3.5.4.4), encoded by WP_085837774.1.
- H2O + Inosine -> Hypoxanthine + D-Ribose in the cytosol. Inosine hydrolase (EC 3.2.2.8), encoded by WP_085836600.1.
- Adenosine + ATP -> ADP + AMP + H+ in the cytosol. Adenosine kinase (EC 2.7.1.74), encoded by WP_085836949.1.
- GTP + H2O -> GDP + H+ + Phosphate in the cytosol. Nucleoside-triphosphatase (GTP) (EC 3.6.5.6), encoded by WP_085836664.1.
- GTP + H2O -> GMP + H+ + Diphosphate in the cytosol. Nucleoside triphosphate pyrophosphorylase (gtp) (EC 3.6.1.8), encoded by WP_085834838.1 or WP_085836381.1.
- ATP + H2O -> AMP + H+ + Diphosphate in the cytosol. Nucleoside triphosphate pyrophosphorylase (atp) (EC 3.6.1.8), encoded by WP_085836381.1.
- ADP + Reduced thioredoxin -> DADP + H2O + Oxidized thioredoxin in the cytosol. Ribonucleoside-diphosphate reductase (ADP) (EC 1.17.4.1), encoded by WP_085834886.1 or WP_085835909.1 or WP_085837073.1 or WP_085837827.1.
- ATP + DAMP <-> ADP + DADP in the cytosol. Deoxyadenylate kinase (EC 2.7.4.3), encoded by WP_085835329.1 or WP_085836949.1.
- ATP + DADP <-> ADP + DATP in the cytosol. Nucleoside-diphosphate kinase (ATP:dADP) (EC 2.7.4.6), encoded by WP_085836949.1 or WP_085837885.1.
- DATP + H+ + H2O -> DITP + Ammonium in the cytosol. DATP amine hydrolysis (spontaneous), spontaneous (no gene).
- DITP + H2O -> DIMP + H+ + Diphosphate in the cytosol. Nucleoside triphosphate pyrophosphorylase (ditp) (EC 3.6.1.66), encoded by WP_085834865.1.
- DIMP + H2O -> Deoxyinosine + Phosphate in the cytosol. 5'-nucleotidase (dIMP), no gene assigned.
- DATP + H2O -> DAMP + H+ + Diphosphate in the cytosol. Nucleoside triphosphate pyrophosphorylase (datp) (EC 3.6.1.19), encoded by WP_085836381.1.
- DAMP + H2O -> Deoxyadenosine + Phosphate in the cytosol. 5'-nucleotidase (dAMP) (EC 3.1.3.89), encoded by WP_085836665.1.
- GDP + Reduced thioredoxin -> DGDP + H2O + Oxidized thioredoxin in the cytosol. Ribonucleoside-diphosphate reductase (GDP) (EC 1.17.4.1), encoded by WP_085834886.1 or WP_085835909.1 or WP_085837073.1 or WP_085837827.1.
- ATP + DGMP <-> ADP + DGDP in the cytosol. Deoxyguanylate kinase (dGMP:ATP) (EC 2.7.4.8), encoded by WP_085836258.1.
- ATP + DGDP <-> ADP + DGTP in the cytosol. Nucleoside-diphosphate kinase (ATP:dGDP) (EC 2.7.4.6), encoded by WP_085836949.1 or WP_085837885.1.
- DGTP + H2O -> DGMP + H+ + Diphosphate in the cytosol. Nucleoside triphosphate pyrophosphorylase (dgtp) (EC 3.6.1.19), encoded by WP_085834838.1 or WP_085836381.1.
- DGMP + H2O -> Deoxyguanosine + Phosphate in the cytosol. 5'-nucleotidase (dGMP) (EC 3.1.3.89), encoded by WP_085836665.1.
- DGTP + H2O -> Deoxyguanosine + Inorganic triphosphate in the cytosol. Nucleoside triphosphate tripolyhydrolase (EC 3.1.5.1), encoded by WP_085836546.1.
- Reduced thioredoxin + UDP -> DUDP + H2O + Oxidized thioredoxin in the cytosol. Ribonucleoside-diphosphate reductase (UDP) (EC 1.17.4.1), encoded by WP_085834886.1 or WP_085835909.1 or WP_085837073.1 or WP_085837827.1.